Organism: Homo sapiens
Evidence: text mining, prediction, high-throughput screens or automatic expansion of pathway diagrams; not curated as such by hand

Text-mined or predicted regulation:
Transcription factors without a cited paper, each regulates transcription of [this gene product]: CTCF, E2F4, ESR1, ETS1, FOXA1, FOXP1, TFAP2C, TP53 [PAZAR, DoRothEA confidence D]

Target: THOC3
Identifier: Q96J01
Protein name: THO complex subunit 3